Bacterial cellulose biosynthesis in Erwinia psidii

Class: Glycan metabolism. Proteins placed by automatic annotation (unreviewed entries).

Member: cellulose synthase (UDP-forming) (EC 2.4.1.12). Genes: bcsA (EB241_06930, A0A3N6S077)
  [(1->4)-beta-D-glucosyl](n) + UDP-alpha-D-glucose = [(1->4)-beta-D-glucosyl](n+1) + UDP + H(+) [RHEA:19929]
Other members. Genes: EB241_06940 (A0A3N6SGL8), bcsB (EB241_06935, A0A3N6TUW9)
